Paraneptunicella aestuarii NBU2194

Carbohydrate-active enzymes of this genome, by CAZy family (locus or protein name [GenBank protein]).
Taxonomy ID: 2831148
Lineage: cellular organisms; Bacteria; Pseudomonadati; Pseudomonadota; Gammaproteobacteria; Alteromonadales; Alteromonadaceae; Paraneptunicella
Glycoside Hydrolases (GH) in 36 proteins; GlycosylTransferases (GT) in 20 proteins; Carbohydrate Esterases (CE) in 2 proteins; Carbohydrate-Binding Modules (CBM) in 13 proteins

GH1
  KIH87_13370 [UAA37693.1]
GH3
  KIH87_13380 [UAA37695.1]
  KIH87_07775 (NagZ) [UAA40744.1]
GH4
  KIH87_05100 [UAA39739.1]
GH13
  KIH87_12290 [UAA37491.1]
  KIH87_11110 [UAA40785.1]
  KIH87_11520 [UAA37352.1]
  KIH87_15395 [UAA38062.1]
  KIH87_05120 [UAA39743.1]
  KIH87_11285 [UAA40790.1]
  KIH87_16390 [UAA38248.1]
GH16+CBM102
  KIH87_13360 [UAA37691.1]
GH19
  KIH87_14575 [UAA37909.1]
GH23
  KIH87_18625 [UAA40880.1]
  KIH87_03575 (MltF) [UAA40698.1]
  KIH87_02025 (MltC) [UAA39166.1]
GH23+CBM50+CBM50+CBM50
  KIH87_14265 [UAA37852.1]
GH31
  KIH87_09635 [UAA40573.1]
GH32
  KIH87_16460 [UAA38261.1]
GH63
  KIH87_01530 [UAA39076.1]
GH65
  KIH87_16860 [UAA38336.1]
GH73
  KIH87_03750 (FlgJ) [UAA39481.1]
GH77
  KIH87_08865 (MalQ) [UAA40426.1]
GH97
  KIH87_08250 [UAA40314.1]
GH103
  KIH87_14945 [UAA40835.1]
  KIH87_06170 (MltB) [UAA40723.1]
GH108
  KIH87_14270 [UAA37853.1]
GHnc
  KIH87_12460 [UAA37524.1]
  KIH87_10180 [UAA37118.1]
  KIH87_10560 [UAA37190.1]
  KIH87_06165 [UAA39936.1]
GT1
  KIH87_01195 [UAA40667.1]
GT2
  KIH87_07130 [UAA40112.1]
GT4
  KIH87_04825 [UAA39685.1]
  KIH87_05560 [UAA39821.1]
  KIH87_04585 [UAA39639.1]
  KIH87_00310 [UAA38858.1]
  KIH87_04715 [UAA39663.1]
GT5
  KIH87_01735 (GlgA) [UAA39116.1]
GT19
  KIH87_04995 (LpxB) [UAA39718.1]
GT28
  KIH87_15550 (MurG) [UAA38088.1]
GT30
  KIH87_00300 (WaaA) [UAA38856.1]
GT35
  KIH87_11025 [UAA37269.1]
GT51
  KIH87_16535 (MrcB) [UAA38274.1]
  KIH87_17985 [UAA38534.1]
GT119
  KIH87_15555 (FtsW) [UAA38089.1]
  KIH87_06175 (RodA) [UAA39937.1]
GT121
  KIH87_01625 [UAA39095.1]
GTnc
  KIH87_03650 [UAA39462.1]
  KIH87_03845 (PseG) [UAA39498.1]
  KIH87_05085 [UAA39736.1]
CE4
  KIH87_10235 (PuuE) [UAA37128.1]
CE11
  KIH87_15520 (LpxC) [UAA38084.1]
CBM13
  KIH87_07845 [UAA40240.1]
CBM41+CBM48+GH13
  KIH87_13060 (PulA) [UAA37637.1]
CBM48+GH13
  KIH87_09640 (PulA) [UAA40574.1]
  KIH87_08875 (GlgX) [UAA40428.1]
  KIH87_08870 (GlgB) [UAA40427.1]
  KIH87_16150 [UAA38204.1]
CBM50
  KIH87_15735 [UAA38123.1]
  KIH87_03490 (PilW) [UAA39433.1]
  KIH87_00905 [UAA38964.1]
  KIH87_00095 [UAA40647.1]